DNA strand Elongation

Organism: Oryza sativa Indica Group
Source: Plant Reactome R-OSI-9675823; GO: DNA strand elongation involved in DNA replication (GO:0006271)

Inferred computationally, by protein orthology, from the curated rice pathway; names of forms and residue numbers follow that pathway's proteins.

Parent pathway: Synthesis of DNA
Child pathways:
- Lagging strand synthesis
- Leading strand synthesis

Genes (sub-pathways included) (15): BGIOSGA000426, BGIOSGA002167, BGIOSGA005509, BGIOSGA009238, BGIOSGA009665, BGIOSGA011533, BGIOSGA016942, BGIOSGA019037, BGIOSGA020620, BGIOSGA024439, BGIOSGA029425, BGIOSGA034372, BGIOSGA035474, BGIOSGA036396, BGIOSGA037089